Organism: Oryza sativa Indica Group
Source: PlantRegMap
Method: promoter scan with the factor's binding motif, no further support

Genes with the motif in their promoter (305):
BGIOSGA000139, BGIOSGA000252, BGIOSGA000467, BGIOSGA000563, BGIOSGA001021, BGIOSGA001141, BGIOSGA001261, BGIOSGA001324, BGIOSGA001345, BGIOSGA001363, BGIOSGA001382, BGIOSGA001460, BGIOSGA001461, BGIOSGA001752, BGIOSGA001946, BGIOSGA001971, BGIOSGA002100, BGIOSGA002136, BGIOSGA002157, BGIOSGA002225, BGIOSGA003109, BGIOSGA003374, BGIOSGA003441, BGIOSGA003694, BGIOSGA003850,
BGIOSGA003881, BGIOSGA003898, BGIOSGA004030, BGIOSGA004078, BGIOSGA004360, BGIOSGA004815, BGIOSGA005078, BGIOSGA005079, BGIOSGA005116, BGIOSGA005168, BGIOSGA005171, BGIOSGA005337, BGIOSGA005404, BGIOSGA005735, BGIOSGA005793, BGIOSGA005994, BGIOSGA006008, BGIOSGA006096, BGIOSGA006161, BGIOSGA006167, BGIOSGA006209, BGIOSGA006524, BGIOSGA006540, BGIOSGA006573, BGIOSGA006784,
BGIOSGA006822, BGIOSGA006975, BGIOSGA007044, BGIOSGA007046, BGIOSGA007212, BGIOSGA007249, BGIOSGA007406, BGIOSGA007422, BGIOSGA007455, BGIOSGA007543, BGIOSGA007706, BGIOSGA007768, BGIOSGA007977, BGIOSGA008037, BGIOSGA008108, BGIOSGA008120, BGIOSGA008233, BGIOSGA008307, BGIOSGA008361, BGIOSGA008398, BGIOSGA008535, BGIOSGA008694, BGIOSGA008864, BGIOSGA008945, BGIOSGA009059,
BGIOSGA009145, BGIOSGA009173, BGIOSGA009240, BGIOSGA009365, BGIOSGA009370, BGIOSGA009446, BGIOSGA009461, BGIOSGA009757, BGIOSGA009898, BGIOSGA010084, BGIOSGA010437, BGIOSGA010615, BGIOSGA011111, BGIOSGA011200, BGIOSGA011403, BGIOSGA011624, BGIOSGA011653, BGIOSGA011799, BGIOSGA011844, BGIOSGA011849, BGIOSGA011927, BGIOSGA012070, BGIOSGA012501, BGIOSGA012533, BGIOSGA012538,
BGIOSGA012541, BGIOSGA012571, BGIOSGA012993, BGIOSGA013223, BGIOSGA013392, BGIOSGA013401, BGIOSGA013422, BGIOSGA013516, BGIOSGA013602, BGIOSGA013621, BGIOSGA013641, BGIOSGA013750, BGIOSGA014244, BGIOSGA014292, BGIOSGA014396, BGIOSGA014456, BGIOSGA014502, BGIOSGA014815, BGIOSGA014874, BGIOSGA015217, BGIOSGA015534, BGIOSGA015566, BGIOSGA015589, BGIOSGA015795, BGIOSGA015829,
BGIOSGA015999, BGIOSGA016373, BGIOSGA016575, BGIOSGA016935, BGIOSGA017094, BGIOSGA017119, BGIOSGA017125, BGIOSGA017130, BGIOSGA017181, BGIOSGA017198, BGIOSGA017292, BGIOSGA017411, BGIOSGA017770, BGIOSGA017776, BGIOSGA017785, BGIOSGA018187, BGIOSGA018323, BGIOSGA018360, BGIOSGA018503, BGIOSGA018664, BGIOSGA018784, BGIOSGA018799, BGIOSGA018808, BGIOSGA019198, BGIOSGA019258,
BGIOSGA019576, BGIOSGA019611, BGIOSGA019665, BGIOSGA019749, BGIOSGA020063, BGIOSGA020222, BGIOSGA020256, BGIOSGA020397, BGIOSGA020521, BGIOSGA020559, BGIOSGA020695, BGIOSGA021050, BGIOSGA021122, BGIOSGA021296, BGIOSGA021583, BGIOSGA021603, BGIOSGA021609, BGIOSGA021724, BGIOSGA021773, BGIOSGA021843, BGIOSGA022196, BGIOSGA022301, BGIOSGA022516, BGIOSGA022932, BGIOSGA023047,
BGIOSGA023133, BGIOSGA023137, BGIOSGA023398, BGIOSGA023399, BGIOSGA023653, BGIOSGA023736, BGIOSGA023771, BGIOSGA023972, BGIOSGA024399, BGIOSGA024503, BGIOSGA024627, BGIOSGA024831, BGIOSGA024949, BGIOSGA025011, BGIOSGA025400, BGIOSGA025570, BGIOSGA025816, BGIOSGA025916, BGIOSGA026084, BGIOSGA026140, BGIOSGA026166, BGIOSGA026182, BGIOSGA026215, BGIOSGA026227, BGIOSGA026642,
BGIOSGA026658, BGIOSGA026710, BGIOSGA026745, BGIOSGA027004, BGIOSGA027091, BGIOSGA027111, BGIOSGA027214, BGIOSGA027630, BGIOSGA027824, BGIOSGA027837, BGIOSGA027899, BGIOSGA027925, BGIOSGA028001, BGIOSGA028102, BGIOSGA028335, BGIOSGA028562, BGIOSGA028759, BGIOSGA028903, BGIOSGA028906, BGIOSGA029049, BGIOSGA029074, BGIOSGA029184, BGIOSGA029190, BGIOSGA029474, BGIOSGA029643,
BGIOSGA029849, BGIOSGA029952, BGIOSGA029956, BGIOSGA030116, BGIOSGA030276, BGIOSGA030314, BGIOSGA030389, BGIOSGA030653, BGIOSGA030769, BGIOSGA030913, BGIOSGA031053, BGIOSGA031210, BGIOSGA031602, BGIOSGA031672, BGIOSGA031739, BGIOSGA031849, BGIOSGA031879, BGIOSGA031997, BGIOSGA032099, BGIOSGA032147, BGIOSGA032148, BGIOSGA032408, BGIOSGA032456, BGIOSGA032520, BGIOSGA033013,
BGIOSGA033066, BGIOSGA033090, BGIOSGA033108, BGIOSGA033200, BGIOSGA033319, BGIOSGA033331, BGIOSGA033360, BGIOSGA033605, BGIOSGA033982, BGIOSGA034036, BGIOSGA034443, BGIOSGA034554, BGIOSGA034574, BGIOSGA034709, BGIOSGA034747, BGIOSGA034842, BGIOSGA034938, BGIOSGA034948, BGIOSGA035038, BGIOSGA035045, BGIOSGA035437, BGIOSGA035582, BGIOSGA035835, BGIOSGA035981, BGIOSGA036073,
BGIOSGA036143, BGIOSGA036208, BGIOSGA036539, BGIOSGA036574, BGIOSGA036640, BGIOSGA036657, BGIOSGA036759, BGIOSGA036828, BGIOSGA036829, BGIOSGA036938, BGIOSGA037032, BGIOSGA037487, BGIOSGA037495, BGIOSGA037694, BGIOSGA037830, BGIOSGA037969, BGIOSGA038041, BGIOSGA038264, BGIOSGA039223, BGIOSGA039441, BGIOSGA039612, BGIOSGA039647, BGIOSGA039738, BGIOSGA039756, BGIOSGA039847,
BGIOSGA039897, BGIOSGA039931, BGIOSGA040182, BGIOSGA040478, BGIOSGA040600

Regulon: BGIOSGA027883 targets
